NAD(+) biosynthesis in Streptomyces oceani

Class: Cofactor biosynthesis. Proteins placed by automatic annotation (unreviewed entries).

Sub-pathway: nicotinate D-ribonucleotide from nicotinate
Step 1 of 1: nicotinate phosphoribosyltransferase (EC 6.3.4.21). Genes: AN216_15775 (A0A1E7KG03)
  5-phospho-alpha-D-ribose 1-diphosphate + nicotinate + ATP + H2O = nicotinate beta-D-ribonucleotide + ADP + phosphate + diphosphate [RHEA:36163]

Sub-pathway: deamido-NAD(+) from nicotinate D-ribonucleotide
Step 1 of 1: nicotinate-nucleotide adenylyltransferase (EC 2.7.7.18). Genes: nadD (AN216_14770, A0A1E7KFN4)
  nicotinate beta-D-ribonucleotide + ATP + H(+) = deamido-NAD(+) + diphosphate [RHEA:22860]

Sub-pathway: NAD(+) from deamido-NAD(+) (L-Gln route)
Step 1 of 1: NAD(+) synthase (glutamine-hydrolyzing) (EC 6.3.5.1). Genes: nadE (AN216_16430, A0A1E7KEZ2)
  deamido-NAD(+) + L-glutamine + ATP + H2O = L-glutamate + AMP + diphosphate + NAD(+) + H(+) [RHEA:24384]

Sub-pathway: quinolinate from L-kynurenine
Step 2 of 3: kynureninase (EC 3.7.1.3). Genes: kynU (AN216_20420, A0A1E7JXL8)
  3-hydroxy-L-kynurenine + H2O = 3-hydroxyanthranilate + L-alanine + H(+) [RHEA:25143]
  L-kynurenine + H2O = anthranilate + L-alanine + H(+) [RHEA:16813]

Sub-pathway: quinolinate from iminoaspartate
Step 1 of 1: quinolinate synthase (EC 2.5.1.72). Genes: nadA (AN216_16845, A0A1E7KCP3)
  iminosuccinate + dihydroxyacetone phosphate = quinolinate + phosphate + 2 H2O + H(+) [RHEA:25888]
